A6JP52
Organism: Rattus norvegicus (translated from human by orthology)
Identifier: A6JP52

Regulation collected from pathway and interaction resources:
A6J4J4 acts on A6JP52 [SPIKE; PMID 17525332]